Pathway: beta-Alanine metabolism - Enterobacter adelaidei
KEGG pathway eax00410
Organism: Enterobacter adelaidei (Prokaryotes > Bacteria > Enterobacteria > Enterobacter)
Genes are placed on KEGG's reference pathway by orthology. The organism may not use every step.
Only part of this genome's gene assignments is listed here.
Class: Metabolism > Metabolism of other amino acids

## Reactions
* Propenoyl-CoA <=> 3-Hydroxypropionyl-CoA. 3-Hydroxypropionyl-CoA <=> Propenoyl-CoA + H2O (R03045, EC 4.2.1.17). Catalysed by enoyl-CoA hydratase: paaF (AAHF05_10355); 3-hydroxyacyl-CoA dehydrogenase / enoyl-CoA hydratase / 3-hydroxybutyryl-CoA epimerase: fadJ (AAHF05_15580); 3-hydroxyacyl-CoA dehydrogenase / enoyl-CoA hydratase / 3-hydroxybutyryl-CoA epimerase / enoyl-CoA isomerase: fadB (AAHF05_21340).
* 3-Oxopropanoate => Acetyl-CoA. 3-Oxopropanoate + CoA + NAD+ <=> Acetyl-CoA + CO2 + NADH + H+ (R00705, EC 1.2.1.18, 1.2.1.27). Catalysed by malonate-semialdehyde dehydrogenase (acetylating) / methylmalonate-semialdehyde dehydrogenase: AAHF05_16545.
* 3-Oxopropanoate => Acetyl-CoA. 3-Oxopropanoate + CoA + NADP+ <=> Acetyl-CoA + CO2 + NADPH + H+ (R00706, EC 1.2.1.18). Catalysed by malonate-semialdehyde dehydrogenase (acetylating) / methylmalonate-semialdehyde dehydrogenase: AAHF05_16545.
* beta-Alanine <=> 3-Oxopropanoate. beta-Alanine + 2-Oxoglutarate <=> 3-Oxopropanoate + L-Glutamate (R00908, EC 2.6.1.19). Catalysed by 4-aminobutyrate aminotransferase: AAHF05_01390.
* beta-Alanine => Pantothenate. ATP + (R)-Pantoate + beta-Alanine <=> AMP + Diphosphate + Pantothenate (R02473, EC 6.3.2.1). Catalysed by pantoate--beta-alanine ligase: panC (AAHF05_03840).
* L-Aspartate => beta-Alanine. L-Aspartate <=> beta-Alanine + CO2 (R00489, EC 4.1.1.11). Catalysed by aspartate 1-decarboxylase: panD (AAHF05_03835).
* 3-Ureidopropionate <=> beta-Alanine. 3-Ureidopropionate + H2O <=> beta-Alanine + CO2 + Ammonia (R00905, EC 3.5.1.6). Catalysed by beta-ureidopropionase / N-carbamoyl-L-amino-acid hydrolase: AAHF05_11540.
* 3-Aminopropanal => beta-Alanine. 3-Aminopropanal + NAD+ + H2O <=> beta-Alanine + NADH + H+ (R00904, EC 1.2.1.3). Catalysed by aldehyde dehydrogenase (NAD+): AAHF05_02690.
* 4-Aminobutyraldehyde => 4-Aminobutanoate. 4-Aminobutyraldehyde + NAD+ + H2O <=> 4-Aminobutanoate + NADH + H+ (R02549, EC 1.2.1.19, 1.2.1.3). Catalysed by aldehyde dehydrogenase (NAD+): AAHF05_02690; aminobutyraldehyde dehydrogenase: patD (AAHF05_11780).
* 1,3-Diaminopropane => 3-Aminopropanal. 1,3-Diaminopropane + Oxygen + H2O <=> 3-Aminopropanal + Ammonia + Hydrogen peroxide (R03139, EC 1.4.3.21). Catalysed by primary-amine oxidase: tynA (AAHF05_10320).
